# Bacteroides fragilis BFG-536

Carbohydrate-active enzymes of this genome, by CAZy family (locus or protein name [GenBank protein]).
Taxonomy ID: 817
Lineage: cellular organisms; Bacteria; Pseudomonadati; FCB group; Bacteroidota/Chlorobiota group; Bacteroidota; Bacteroidia; Bacteroidales; Bacteroidaceae; Bacteroides
Glycoside Hydrolases (GH) in 133 proteins; GlycosylTransferases (GT) in 87 proteins; Polysaccharide Lyases (PL) in 2 proteins; Carbohydrate Esterases (CE) in 5 proteins; Carbohydrate-Binding Modules (CBM) in 22 proteins

GH2 (9): NXW36_05615 [UVS30788.1]; NXW36_21145 [UVS29449.1]; NXW36_12550 [UVS28074.1]; NXW36_05595 [UVS30786.1]; NXW36_07480 [UVS31098.1]; NXW36_20265 [UVS29324.1]; NXW36_04965 [UVS30683.1]; NXW36_13120 [UVS28158.1]; NXW36_08395 [UVS31254.1]
GH3 (9): NXW36_23800 [UVS29881.1]; NXW36_08415 [UVS31256.1]; NXW36_07980 [UVS31829.1]; NXW36_05870 (BglX) [UVS30826.1]; NXW36_19370 [UVS29186.1]; NXW36_06620 [UVS30953.1]; NXW36_06615 [UVS30952.1]; NXW36_07940 [UVS31181.1]; NXW36_03270 (BglX) [UVS30407.1]
GH5 (1): NXW36_07975 [UVS31186.1]
GH13 (3): NXW36_20520 [UVS29360.1]; NXW36_15530 [UVS28559.1]; NXW36_20345 (PulA) [UVS29333.1]
GH16 (8): NXW36_07250 [UVS31059.1]; NXW36_12190 (fragment) [UVS28010.1]; NXW36_02160 (fragment) [UVS31945.1]; NXW36_12185 (fragment) [UVS28009.1]; NXW36_02165 (fragment) [UVS30223.1]; NXW36_20415 [UVS29342.1]; NXW36_03110 [UVS30381.1]; NXW36_02150 [UVS30222.1]
GH18 (2): NXW36_22585 [UVS29684.1]; NXW36_10555 [UVS31605.1]
GH20 (8): NXW36_07500 [UVS31102.1]; NXW36_02155 [UVS31786.1]; NXW36_20285 [UVS29326.1]; NXW36_05815 [UVS30819.1]; NXW36_13110 [UVS28156.1]; NXW36_14900 [UVS28452.1]; NXW36_09260 [UVS31391.1]; NXW36_13080 [UVS28152.1]
GH23 (2): NXW36_22350 [UVS29642.1]; NXW36_20025 [UVS29287.1]
GH23+CBM50 (1): NXW36_07625 [UVS31125.1]
GH24 (3): NXW36_21650 [UVS29519.1]; NXW36_18830 [UVS29097.1]; NXW36_08875 [UVS31325.1]
GH25 (1): NXW36_19530 [UVS29212.1]
GH26 (2): NXW36_07970 [UVS31185.1]; NXW36_08005 [UVS31190.1]
GH27 (1): NXW36_03375 [UVS30421.1]
GH27+CBM35 (1): NXW36_05335 [UVS30744.1]
GH29 (7): NXW36_21125 [UVS29446.1]; NXW36_04430 [UVS30595.1]; NXW36_21330 [UVS29476.1]; NXW36_13035 [UVS31859.1]; NXW36_08155 [UVS31215.1]; NXW36_07475 [UVS31097.1]; NXW36_20260 [UVS29323.1]
GH30 (2): NXW36_11995 (fragment) [UVS27976.1]; NXW36_12000 (fragment) [UVS27977.1]
GH31 (4): NXW36_10715 [UVS31632.1]; NXW36_02400 [UVS30262.1]; NXW36_06545 [UVS30940.1]; NXW36_10265 [UVS31557.1]
GH31+CBM32 (1): NXW36_09740 [UVS31466.1]
GH32 (2): NXW36_21000 [UVS29429.1]; NXW36_04050 [UVS30528.1]
GH33 (1): NXW36_00455 [UVS29953.1]
GH35 (2): NXW36_00890 [UVS30024.1]; NXW36_06915 [UVS31001.1]
GH35+CBM32 (1): NXW36_00265 [UVS29922.1]
GH36 (3): NXW36_05375 [UVS30750.1]; NXW36_08150 [UVS31214.1]; NXW36_06540 [UVS30939.1]
GH38 (1): NXW36_05635 [UVS30792.1]
GH43 (6): NXW36_10275 [UVS31559.1]; NXW36_05710 [UVS30805.1]; NXW36_23310 [UVS29799.1]; NXW36_05660 [UVS30796.1]; NXW36_03250 [UVS30404.1]; NXW36_05580 [UVS30784.1]
GH43+CBM6 (1): NXW36_05705 [UVS30804.1]
GH43+CBM91 (1): NXW36_06920 [UVS31002.1]
GH57 (1): NXW36_09100 [UVS31363.1]
GH63 (1): NXW36_13210 [UVS28171.1]
GH65 (1): NXW36_20600 [UVS29373.1]
GH73 (1): NXW36_18630 [UVS29063.1]
GH73+CBM50+CBM50 (1): NXW36_11460 [UVS31762.1]
GH76 (3): NXW36_05590 [UVS30785.1]; NXW36_22055 [UVS29592.1]; NXW36_05670 [UVS30797.1]
GH84 (1): NXW36_00920 [UVS30027.1]
GH88 (1): NXW36_05825 [UVS30821.1]
GH89 (1): NXW36_07130 [UVS31036.1]
GH92 (8): NXW36_13195 [UVS28170.1]; NXW36_07590 [UVS31118.1]; NXW36_07575 [UVS31115.1]; NXW36_05685 [UVS30800.1]; NXW36_07570 [UVS31114.1]; NXW36_13115 [UVS28157.1]; NXW36_07450 [UVS31092.1]; NXW36_21300 [UVS29471.1]
GH95 (3): NXW36_08390 [UVS31253.1]; NXW36_06885 [UVS30997.1]; NXW36_03685 [UVS30473.1]
GH97 (4): NXW36_10530 [UVS31602.1]; NXW36_22025 [UVS29586.1]; NXW36_10000 [UVS31512.1]; NXW36_00735 [UVS29997.1]
GH109 (2): NXW36_08485 [UVS31266.1]; NXW36_08385 [UVS31252.1]
GH110 (1): NXW36_08345 (GlaB) [UVS31246.1]
GH115 (1): NXW36_06735 [UVS30974.1]
GH123 (1): NXW36_01885 [UVS30187.1]
GH125 (2): NXW36_05690 [UVS30801.1]; NXW36_13215 [UVS28172.1]
GH127 (2): NXW36_03300 [UVS30410.1]; NXW36_03350 [UVS30417.1]
GH130 (1): NXW36_10575 [UVS31609.1]
GH133 (1): NXW36_09090 [UVS31361.1]
GH142 (1): NXW36_22035 [UVS29588.1]
GH144 (1): NXW36_03255 [UVS30405.1]
GH154 (1): NXW36_05805 [UVS30818.1]
GH159 (1): NXW36_23070 [UVS29765.1]
GH171 (2): NXW36_06025 [UVS30851.1]; NXW36_06065 [UVS30857.1]
GH172 (2): NXW36_04020 [UVS30522.1]; NXW36_02895 [UVS30347.1]
GH181 (1): NXW36_19535 [UVS29213.1]
GH182 (1): NXW36_03815 [UVS30494.1]
GT1 (1): NXW36_19910 [UVS29268.1]
GT2 (26): NXW36_11215 (fragment) [UVS31722.1]; NXW36_07840 [UVS31162.1]; NXW36_22750 [UVS29713.1]; NXW36_05130 (fragment) [UVS30713.1]; NXW36_18265 (fragment) [UVS29001.1]; NXW36_14325 [UVS28355.1]; NXW36_11220 (fragment) [UVS31723.1]; NXW36_17250 [UVS28840.1]; NXW36_03910 [UVS30509.1]; NXW36_06275 [UVS31817.1]; NXW36_13555 [UVS28224.1]; NXW36_14330 [UVS28356.1]; NXW36_05135 [UVS30714.1]; NXW36_22780 (fragment) [UVS29719.1]; NXW36_00345 [UVS29933.1]; NXW36_04295 [UVS30572.1]; NXW36_18230 [UVS28994.1]; NXW36_21425 [UVS29489.1]; NXW36_17220 [UVS28834.1]; NXW36_11665 [UVS27915.1]; NXW36_14295 [UVS28351.1]; NXW36_14315 [UVS28353.1]; NXW36_19670 [UVS29234.1]; NXW36_05125 (fragment) [UVS30712.1]; NXW36_09970 [UVS31507.1]; NXW36_01010 [UVS30044.1]
GT3 (1): NXW36_17960 [UVS28955.1]
GT4 (31): NXW36_03905 [UVS30508.1]; NXW36_09585 (fragment) [UVS31443.1]; NXW36_21825 [UVS29550.1]; NXW36_09095 [UVS31362.1]; NXW36_13575 (fragment) [UVS28228.1]; NXW36_11675 [UVS27917.1]; NXW36_01055 [UVS30052.1]; NXW36_21850 [UVS29555.1]; NXW36_21295 [UVS29470.1]; NXW36_14305 [UVS31870.1]; NXW36_03875 [UVS30502.1]; NXW36_18275 [UVS29003.1]; NXW36_03885 [UVS30504.1]; NXW36_18285 [UVS31892.1]; NXW36_04330 [UVS30579.1]; NXW36_11670 [UVS27916.1]; NXW36_22760 (fragment) [UVS29715.1]; NXW36_18280 [UVS29004.1]; NXW36_18255 [UVS28999.1]; NXW36_07855 [UVS31165.1]; NXW36_13595 [UVS28232.1]; NXW36_00355 [UVS29935.1]; NXW36_17225 [UVS28835.1]; NXW36_11190 [UVS31718.1]; NXW36_09590 (fragment) [UVS31444.1]; NXW36_22755 (fragment) [UVS29714.1]; NXW36_03430 [UVS30432.1]; NXW36_07845 [UVS31163.1]; NXW36_17240 [UVS28838.1]; NXW36_22770 [UVS29717.1]; NXW36_09565 [UVS31439.1]
GT5 (1): NXW36_09110 (fragment) [UVS31364.1]
GT8 (2): NXW36_05115 [UVS30710.1]; NXW36_03435 [UVS30433.1]
GT10 (1): NXW36_01015 [UVS30045.1]
GT11 (2): NXW36_18270 (fragment) [UVS29002.1]; NXW36_13530 [UVS28220.1]
GT19 (1): NXW36_07650 (LpxB) [UVS31130.1]
GT26 (1): NXW36_21800 [UVS29545.1]
GT28 (1): NXW36_05470 (MurG) [UVS30767.1]
GT30 (1): NXW36_01865 [UVS30184.1]
GT32 (1): NXW36_13560 [UVS28225.1]
GT35 (2): NXW36_17955 [UVS28954.1]; NXW36_12700 (GlgP) [UVS28096.1]
GT51 (3): NXW36_06525 [UVS30936.1]; NXW36_13840 (MtgA) [UVS28273.1]; NXW36_15450 [UVS28546.1]
GT101 (1): NXW36_14300 [UVS28352.1]
GT119 (2): NXW36_01285 (RodA) [UVS30090.1]; NXW36_05475 [UVS30768.1]
GT122 (2): NXW36_07850 [UVS31164.1]; NXW36_09560 [UVS31438.1]
GT133 (1): NXW36_00365 (fragment) [UVS29937.1]
GTnc (6): NXW36_03880 [UVS30503.1]; NXW36_04335 [UVS30580.1]; NXW36_09555 [UVS31437.1]; NXW36_07180 [UVS31045.1]; NXW36_07185 [UVS31046.1]; NXW36_12215 [UVS28013.1]
PL8 (1): NXW36_12195 [UVS28011.1]
PL33 (1): NXW36_05830 [UVS30822.1]
CE4 (1): NXW36_04640 [UVS30630.1]
CE9 (1): NXW36_18025 (NagA) [UVS28962.1]
CE11 (1): NXW36_08265 [UVS31230.1]
CE20 (2): NXW36_13090 [UVS28154.1]; NXW36_22030 [UVS29587.1]
CBM32 (3): NXW36_07470 [UVS31096.1]; NXW36_19545 [UVS29215.1]; NXW36_23380 [UVS29808.1]
CBM48+GH13 (1): NXW36_15525 [UVS28558.1]
CBM50 (2): NXW36_16455 [UVS28712.1]; NXW36_00565 [UVS29972.1]
CBM50+CBM50+CBM50 (1): NXW36_17440 [UVS28871.1]
CBM93+GH33 (1): NXW36_02110 [UVS30216.1]
CBM98+CBM48+GH13 (1): NXW36_20565 (fragment) [UVS29367.1]
CBMnc (5): NXW36_13660 [UVS28243.1]; NXW36_19550 [UVS29216.1]; NXW36_19830 [UVS31904.1]; NXW36_04520 [UVS30610.1]; NXW36_07370 [UVS31080.1]